Organism: Amborella trichopoda
Source: MapMan bin assignment (PLAZA 5.0)

Synthase complex (25):
ATR0019G057, ATR0127G020, ATR0315G036, ATR0332G027, ATR0564G414, ATR0584G057, ATR0584G065, ATR0584G117, ATR0605G312, ATR0626G026, ATR0626G160, ATR0665G043, ATR0730G189, ATR0730G205, ATR0736G029, ATR0743G204, ATR0757G158, ATR0762G048, ATR0796G284, ATR0954G001, ATR1096G139, ATR1136G100, ATR1136G201, ATR1136G220, ATR1156G075

Network assembly (11):
ATR0827G036 ATR0684G221 ATR0827G064 ATR0057G025 ATR0706G117 ATR0633G001 ATR0827G124 ATR0810G137 ATR0743G153 ATR0633G002 ATR0605G259

Modification (5):
ATR0188G024 ATR1089G164 ATR1127G093 ATR0564G413 ATR0618G363

MapMan bin: Cell wall organisation > cellulose
Identifier: 21.1
Parent bin: Cell wall organisation
Child terms with annotated genes: Cell wall organisation > cellulose > cellulose synthase complex (CSC) (25); Cell wall organisation > cellulose > cellulose-hemicellulose network assembly (11); Cell wall organisation > cellulose > cellulose modification (5)
